Organism: Beta vulgaris
Source: MapMan bin assignment (PLAZA 5.0)

Genes assigned to this bin (2):
- EL10Ac3g05479
- EL10As5g23542

MapMan bin: Chromatin organisation > nucleosome remodeling > INO80 chromatin remodeling complex > component IES2
Identifier: 12.4.3.5
Parent bin: Chromatin organisation > nucleosome remodeling > INO80 chromatin remodeling complex
